Biotin metabolism - Thermogutta terrifontis
KEGG pathway ttf00780
Organism: Thermogutta terrifontis (Prokaryotes > Bacteria > Planctomycetota > Thermogutta)
Derived from the reference map by orthology, which does not show that the pathway is active here.
Class: Metabolism > Metabolism of cofactors and vitamins

Biotin biosynthesis, pimeloyl-ACP/CoA => biotin (module M00123, complete in this genome)
1. Pimeloyl-[acyl-carrier protein] => 8-Amino-7-oxononanoate. Pimeloyl-[acyl-carrier protein] + L-Alanine <=> 8-Amino-7-oxononanoate + Acyl-carrier protein + CO2 (R10124, EC 2.3.1.47). Catalysed by 8-amino-7-oxononanoate synthase: THTE_2608.
2. New starting compound: Pimeloyl-CoA => 8-Amino-7-oxononanoate. Pimeloyl-CoA + L-Alanine <=> 8-Amino-7-oxononanoate + CoA + CO2 (R03210, EC 2.3.1.47). Catalysed by 8-amino-7-oxononanoate synthase: THTE_2608.
3. 8-Amino-7-oxononanoate => 7,8-Diaminononanoate. S-Adenosyl-L-methionine + 8-Amino-7-oxononanoate <=> S-Adenosyl-4-methylthio-2-oxobutanoate + 7,8-Diaminononanoate (R03231, EC 2.6.1.62). Catalysed by adenosylmethionine---8-amino-7-oxononanoate aminotransferase: THTE_3277.
4. 7,8-Diaminononanoate => Dethiobiotin. ATP + 7,8-Diaminononanoate + CO2 <=> ADP + Orthophosphate + Dethiobiotin (R03182, EC 6.3.3.3). Catalysed by dethiobiotin synthetase: THTE_0950.
5. Dethiobiotin => Biotin. Dethiobiotin + Sulfur donor + 2 S-Adenosyl-L-methionine + 2 e- + 2 H+ <=> Biotin + 2 L-Methionine + 2 5'-Deoxyadenosine (R01078, EC 2.8.1.6). Catalysed by biotin synthase: THTE_0219, THTE_2514.

Pimeloyl-ACP biosynthesis, BioC-BioH pathway, malonyl-ACP => pimeloyl-ACP (module M00572, partly present)
1. Malonyl-[acyl-carrier protein] => Malonyl-[acp] methyl ester. Reaction R09543. No gene is listed for this step.
2. Malonyl-[acp] methyl ester => 3-Ketoglutaryl-[acp] methyl ester. Malonyl-[acp] methyl ester + Malonyl-[acyl-carrier protein] <=> 3-Ketoglutaryl-[acp] methyl ester + CO2 + Acyl-carrier protein (R10115, EC 2.3.1.179). Catalysed by 3-oxoacyl-[acyl-carrier-protein] synthase II: THTE_1349, THTE_2140, THTE_2403, THTE_2594, THTE_3527.
3. 3-Ketoglutaryl-[acp] methyl ester => 3-Hydroxyglutaryl-[acp] methyl ester. 3-Ketoglutaryl-[acp] methyl ester + NADPH + H+ <=> 3-Hydroxyglutaryl-[acp] methyl ester + NADP+ (R10116, EC 1.1.1.100). Catalysed by 3-oxoacyl-[acyl-carrier protein] reductase: THTE_2229, THTE_2592, THTE_3530.
4. 3-Hydroxyglutaryl-[acp] methyl ester => Enoylglutaryl-[acp] methyl ester. 3-Hydroxyglutaryl-[acp] methyl ester <=> Enoylglutaryl-[acp] methyl ester + H2O (R10117, EC 4.2.1.59). Catalysed by 3-hydroxyacyl-[acyl-carrier-protein] dehydratase: THTE_3247, THTE_3528, THTE_3531.
5. Enoylglutaryl-[acp] methyl ester => Glutaryl-[acp] methyl ester. Enoylglutaryl-[acp] methyl ester + NADPH + H+ <=> Glutaryl-[acp] methyl ester + NADP+ (R10118, EC 1.3.1.10). Catalysed by enoyl-[acyl-carrier protein] reductase I: THTE_1968.
6. Glutaryl-[acp] methyl ester => 3-Ketopimeloyl-[acp] methyl ester. Glutaryl-[acp] methyl ester + Malonyl-[acyl-carrier protein] <=> 3-Ketopimeloyl-[acp] methyl ester + CO2 + Acyl-carrier protein (R10119, EC 2.3.1.179). Catalysed by 3-oxoacyl-[acyl-carrier-protein] synthase II: THTE_1349, THTE_2140, THTE_2403, THTE_2594, THTE_3527.
7. 3-Ketopimeloyl-[acp] methyl ester => 3-Hydroxypimeloyl-[acp] methyl ester. 3-Ketopimeloyl-[acp] methyl ester + NADPH + H+ <=> 3-Hydroxypimeloyl-[acp] methyl ester + NADP+ (R10120, EC 1.1.1.100). Catalysed by 3-oxoacyl-[acyl-carrier protein] reductase: THTE_2229, THTE_2592, THTE_3530.
8. 3-Hydroxypimeloyl-[acp] methyl ester => Enoylpimeloyl-[acp] methyl ester. 3-Hydroxypimeloyl-[acp] methyl ester <=> Enoylpimeloyl-[acp] methyl ester + H2O (R10121, EC 4.2.1.59). Catalysed by 3-hydroxyacyl-[acyl-carrier-protein] dehydratase: THTE_3247, THTE_3528, THTE_3531.
9. Enoylpimeloyl-[acp] methyl ester => Pimeloyl-[acyl-carrier protein] methyl ester. Enoylpimeloyl-[acp] methyl ester + NADPH + H+ <=> Pimeloyl-[acyl-carrier protein] methyl ester + NADP+ (R10122, EC 1.3.1.10). Catalysed by enoyl-[acyl-carrier protein] reductase I: THTE_1968.
10. Pimeloyl-[acyl-carrier protein] methyl ester => Pimeloyl-[acyl-carrier protein]. Reaction R09725. No gene is listed for this step.

Further reactions
- 8-Amino-7-(carboxyamino)nonanoate => Dethiobiotin. 8-Amino-7-(carboxyamino)nonanoate + ATP <=> Dethiobiotin + ADP + Orthophosphate (R12934, EC 6.3.3.3). Catalysed by dethiobiotin synthetase: THTE_0950.
- Biotin => Biotinyl-5'-AMP. ATP + Biotin <=> Diphosphate + Biotinyl-5'-AMP (R01074, EC 6.3.4.15). Catalysed by BirA family transcriptional regulator, biotin operon repressor / biotin---[acetyl-CoA-carboxylase] ligase: THTE_3030.
- Biotinyl-5'-AMP => Holo-[carboxylase]. Biotinyl-5'-AMP + Apo-[carboxylase] <=> AMP + Holo-[carboxylase] (R05145, EC 6.3.4.15). Catalysed by BirA family transcriptional regulator, biotin operon repressor / biotin---[acetyl-CoA-carboxylase] ligase: THTE_3030.

Modules complete in this genome
- Biotin biosynthesis, pimeloyl-ACP/CoA => biotin (M00123)
